GMP biosynthesis via salvage pathway in Jiella pacifica

Class: Purine metabolism. Proteins placed by automatic annotation (unreviewed entries).

Sub-pathway: GMP from guanine
Step 1 of 1: hypoxanthine phosphoribosyltransferase (EC 2.4.2.8); xanthine phosphoribosyltransferase (EC 2.4.2.22). Genes: gpt (GTK09_14215, A0A6N9T9J3)
  IMP + diphosphate = hypoxanthine + 5-phospho-alpha-D-ribose 1-diphosphate [RHEA:17973]
  GMP + diphosphate = guanine + 5-phospho-alpha-D-ribose 1-diphosphate [RHEA:25424]
  XMP + diphosphate = xanthine + 5-phospho-alpha-D-ribose 1-diphosphate [RHEA:10800]
